Staphyloxanthin biosynthesis in Pontibacter virosus

Class: Carotenoid biosynthesis. Proteins placed by automatic annotation (unreviewed entries).

Other members. Genes: C8E01_1307 (A0A2U1AI07), C8E01_1286 (A0A2U1AI70), C8E01_102287 (A0A2U1B367)
